# Protein modification > peptide maturation > mitochondrion > IMP inner mitochondrial membrane signal peptidase heterodimer > IMP1 component

Organism: Ostreococcus lucimarinus
Source: MapMan bin assignment (Mercator4 X4, Ensembl Plants 39)

Genes assigned to this bin (1):
- OSTLU_38229 (predicted protein)

Identifier: 18.14.2.1.1
Parent bin: Protein modification > peptide maturation > mitochondrion > IMP inner mitochondrial membrane signal peptidase heterodimer
